5-phospho-alpha-D-ribose 1-diphosphate biosynthesis in Allomicrovenator marinus

Class: Metabolic intermediate biosynthesis. Proteins placed by automatic annotation (unreviewed entries).

Sub-pathway: 5-phospho-alpha-D-ribose 1-diphosphate from D-ribose 5-phosphate (route I)
Step 1 of 1: ribose-phosphate diphosphokinase (EC 2.7.6.1). Genes: prs (FRD01_07090, A0A5B8XN08)
  D-ribose 5-phosphate + ATP = 5-phospho-alpha-D-ribose 1-diphosphate + AMP + H(+) [RHEA:15609]
